Carbohydrate-active enzymes of one genome, by CAZy family (locus or protein name [GenBank protein]).
Glycoside Hydrolases (GH) in 36 proteins; GlycosylTransferases (GT) in 37 proteins; Polysaccharide Lyases (PL) in 4 proteins; Carbohydrate Esterases (CE) in 4 proteins; Auxiliary Activitys (AA) in 2 proteins; Carbohydrate-Binding Modules (CBM) in 8 proteins

GH3 (2): PSH89_06780 (BglX) [WLG80869.1]; PSH89_07505 (NagZ) [WLG81005.1]
GH13 (5): PSH89_14545 [WLG77174.1]; PSH89_14370 (TreS) [WLG77141.1]; PSH89_14950 [WLG77252.1]; PSH89_21955 (TreC) [WLG78567.1]; PSH89_14945 (TreS) [WLG77251.1]
GH15 (1): PSH89_09550 [WLG81393.1]
GH17 (1): PSH89_08770 [WLG81251.1]
GH17+GT2 (1): PSH89_06150 [WLG80747.1]
GH19 (1): PSH89_05850 [WLG80688.1]
GH23 (4): PSH89_19705 [WLG78157.1]; PSH89_21935 (MltF) [WLG78564.1]; PSH89_07435 [WLG80993.1]; PSH89_08290 [WLG81157.1]
GH23+CBM50+CBM50 (1): PSH89_11485 [WLG81760.1]
GH39 (1): PSH89_09480 [WLG81379.1]
GH50 (1): PSH89_06465 [WLG80807.1]
GH68 (1): PSH89_10040 [WLG81484.1]
GH73 (1): PSH89_18985 (FlgJ) [WLG78020.1]
GH77 (1): PSH89_14540 (MalQ) [WLG77173.1]
GH102 (1): PSH89_25280 [WLG79194.1]
GH103 (2): PSH89_23680 [WLG78897.1]; PSH89_23715 (MltB) [WLG78903.1]
GH186 (2): PSH89_01840 [WLG79929.1]; PSH89_05960 [WLG80709.1]
GHnc (6): PSH89_01230 [WLG79814.1]; PSH89_09920 [WLG81461.1]; PSH89_11090 [WLG81685.1]; PSH89_12430 [WLG81939.1]; PSH89_20255 (MltG) [WLG78262.1]; PSH89_23710 [WLG78902.1]
GT1 (1): PSH89_11935 [WLG81844.1]
GT2 (8): PSH89_13765 (ArnC) [WLG77026.1]; PSH89_14575 [WLG77180.1]; PSH89_00780 (PgaC) [WLG79729.1]; PSH89_09500 [WLG81383.1]; PSH89_01845 (MdoH) [WLG79930.1]; PSH89_02375 [WLG80032.1]; PSH89_02170 [WLG79992.1]; PSH89_04910 (Alg8) [WLG80508.1]
GT4 (9): PSH89_21445 [WLG78473.1]; PSH89_22460 (fragment) [WLG78664.1]; PSH89_08140 [WLG81128.1]; PSH89_02370 [WLG80031.1]; PSH89_09485 [WLG81380.1]; PSH89_09470 [WLG81377.1]; PSH89_08155 [WLG81131.1]; PSH89_02320 [WLG80021.1]; PSH89_09475 [WLG81378.1]
GT5 (1): PSH89_14530 (GlgA) [WLG77171.1]
GT9 (2): PSH89_02315 (WaaC) [WLG80020.1]; PSH89_02310 (WaaF) [WLG80019.1]
GT19 (1): PSH89_06265 (LpxB) [WLG80769.1]
GT28 (1): PSH89_04715 (MurG) [WLG80470.1]
GT30 (1): PSH89_02420 (WaaA) [WLG80041.1]
GT35 (1): PSH89_01730 [WLG79908.1]
GT51 (4): PSH89_25605 (MtgA) [WLG79258.1]; PSH89_02040 [WLG79967.1]; PSH89_03080 (PbpC) [WLG82166.1]; PSH89_22760 (MrcB) [WLG78718.1]
GT83 (2): PSH89_13780 (ArnT) [WLG77029.1]; PSH89_17145 (ArnT) [WLG77678.1]
GT104 (1): PSH89_08410 (EarP) [WLG81181.1]
GT119 (2): PSH89_23720 (RodA) [WLG82277.1]; PSH89_04710 (FtsW) [WLG82178.1]
GT121 (1): PSH89_02380 [WLG80033.1]
GTnc (1): PSH89_15020 [WLG77266.1]
PL1 (1): PSH89_13010 [WLG82048.1]
PL4 (1): PSH89_13005 [WLG82047.1]
PL5 (1): PSH89_04880 [WLG80503.1]
PL7 (1): PSH89_25210 [WLG79180.1]
CE4 (1): PSH89_18520 (PuuE) [WLG77929.1]
CE4+GH153 (1): PSH89_00775 (PgaB) [WLG79728.1]
CE9 (1): PSH89_21895 (NagA) [WLG78557.1]
CE11 (1): PSH89_04745 (LpxC) [WLG80476.1]
AA10 (1): PSH89_18030 [WLG77838.1]
AA10+CBM73 (1): PSH89_25020 [WLG79144.1]
CBM48+GH13 (3): PSH89_14555 (GlgX) [WLG77176.1]; PSH89_14940 (GlgB) [WLG77250.1]; PSH89_14535 (TreZ) [WLG77172.1]
CBM50 (3): PSH89_01445 (LysM) [WLG79855.1]; PSH89_02550 [WLG80066.1]; PSH89_06350 [WLG80784.1]

Name of this entry: Pseudomonas sp. FP1911.